Lipoprotein biosynthesis (diacylglyceryl transfer) in Paenibacillus spiritus

Class: Protein modification. Proteins placed by automatic annotation (unreviewed entries).

Member: phosphatidylglycerol--prolipoprotein diacylglyceryl transferase (EC 2.5.1.145). Genes: lgt (F4V43_19505, A0A5J5FR80), lgt (F4V43_13045, A0A5J5G6Q9)
  L-cysteinyl-[prolipoprotein] + a 1,2-diacyl-sn-glycero-3-phospho-(1'-sn-glycerol) = an S-1,2-diacyl-sn-glyceryl-L-cysteinyl-[prolipoprotein] + sn-glycerol 1-phosphate + H(+) [RHEA:56712]
